# Steroid degradation - Gordonia iterans
KEGG pathway git00984
Organism: Gordonia iterans (Prokaryotes > Bacteria > Actinomycetota > Gordonia)
The steps and any description are KEGG's general ones. This genome's genes are matched to them by orthology.
Class: Metabolism > Xenobiotics biodegradation and metabolism

Reactions
- Cholesterol => Cholest-4-en-3-one. Cholesterol + Oxygen <=> Cholest-4-en-3-one + Hydrogen peroxide (R01459, EC 1.1.3.6). Catalysed by cholesterol oxidase: C6V83_01665, C6V83_06555.
- Cholest-4-en-3-one => Delta4-Dafachronic acid. Cholest-4-en-3-one + 6 Reduced ferredoxin + 6 H+ + 3 Oxygen <=> Delta4-Dafachronic acid + 6 Oxidized ferredoxin + 4 H2O (R11357, EC 1.14.15.29). Catalysed by cholest-4-en-3-one 26-monooxygenase: C6V83_03930.
- Androstenedione => Androsta-1,4-diene-3,17-dione. Androstenedione + Acceptor <=> Androsta-1,4-diene-3,17-dione + Reduced acceptor (R09884, EC 1.3.99.4). Catalysed by 3-oxosteroid 1-dehydrogenase: C6V83_04225.
- Androsta-1,4-diene-3,17-dione => 9alpha-Hydroxyandrosta-1,4-diene-3,17-dione. Androsta-1,4-diene-3,17-dione + 2 Reduced ferredoxin + 2 H+ + Oxygen <=> 9alpha-Hydroxyandrosta-1,4-diene-3,17-dione + 2 Oxidized ferredoxin + H2O (R09860, EC 1.14.15.30). Catalysed by 3-ketosteroid 9alpha-monooxygenase subunit A: C6V83_04270; 3-ketosteroid 9alpha-monooxygenase subunit B: C6V83_16235.
- 3-Hydroxy-9,10-secoandrosta-1,3,5(10)-triene-9,17-dione => 3,4-Dihydroxy-9,10-secoandrosta-1,3,5(10)-triene-9,17-dione. 3-Hydroxy-9,10-secoandrosta-1,3,5(10)-triene-9,17-dione + Reduced FMN + Oxygen <=> 3,4-Dihydroxy-9,10-secoandrosta-1,3,5(10)-triene-9,17-dione + FMN + H2O (R09819, EC 1.14.14.12). Catalysed by 3-hydroxy-9,10-secoandrosta-1,3,5(10)-triene-9,17-dione monooxygenase: C6V83_04275; 3-hydroxy-9,10-secoandrosta-1,3,5(10)-triene-9,17-dione monooxygenase reductase component: C6V83_04285.
- 3,4-Dihydroxy-9,10-secoandrosta-1,3,5(10)-triene-9,17-dione => 3-Hydroxy-5,9,17-trioxo-4,5:9,10-disecoandrosta-1(10),2-dien-4-oate. 3,4-Dihydroxy-9,10-secoandrosta-1,3,5(10)-triene-9,17-dione + Oxygen <=> 3-Hydroxy-5,9,17-trioxo-4,5:9,10-disecoandrosta-1(10),2-dien-4-oate (R04597, EC 1.13.11.25). Catalysed by 3,4-dihydroxy-9,10-secoandrosta-1,3,5(10)-triene-9,17-dione 4,5-dioxygenase: C6V83_04280.
- 3-[(3aS,4S,7aS)-7a-Methyl-1,5-dioxo-octahydro-1H-inden-4-yl]propanoate => 3-[(3aS,4S,7aS)-7a-Methyl-1,5-dioxo-octahydro-1H-inden-4-yl]propanoyl-CoA. ATP + 3-[(3aS,4S,7aS)-7a-Methyl-1,5-dioxo-octahydro-1H-inden-4-yl]propanoate + CoA <=> AMP + Diphosphate + 3-[(3aS,4S,7aS)-7a-Methyl-1,5-dioxo-octahydro-1H-inden-4-yl]propanoyl-CoA (R10769, EC 6.2.1.41). Catalysed by HIP---CoA ligase: C6V83_03810.
- 3-[(3aS,4S,7aS)-7a-Methyl-1,5-dioxo-octahydro-1H-inden-4-yl]propanoyl-CoA <=> 3-[(3aS,4S,5R,7aS)-5-Hydroxy-7a-methyl-1-oxooctahydro-1H-inden-4-yl]propanoyl-CoA (R13475, EC 1.1.-.-). Catalysed by hydroxylacyl dehydrogenase: C6V83_03820.
- 3-[(3aS,4S,5R,7aS)-5-Hydroxy-7a-methyl-1-oxooctahydro-1H-inden-4-yl]propanoyl-CoA => (2E)-3-[(3aS,4S,5R,7aS)-5-Hydroxy-7a-methyl-1-oxooctahydro-1H-inden-4-yl]prop-2-enoyl-CoA. 3-[(3aS,4S,5R,7aS)-5-Hydroxy-7a-methyl-1-oxooctahydro-1H-inden-4-yl]propanoyl-CoA + Acceptor <=> (2E)-3-[(3aS,4S,5R,7aS)-5-Hydroxy-7a-methyl-1-oxooctahydro-1H-inden-4-yl]prop-2-enoyl-CoA + Reduced acceptor (R13476, EC 1.3.99.-). Catalysed by 5OH-HIP-CoA dehydrogenase: C6V83_04310; 5OH-HIP-CoA dehydrogenase: C6V83_03815.
- 3-[(3aS,4S,5R,7aS)-5-Hydroxy-7a-methyl-1-oxooctahydro-1H-inden-4-yl]-3-hydroxypropanoyl-CoA <=> 3-[(3aS,4S,5R,7aS)-5-Hydroxy-7a-methyl-1-oxooctahydro-1H-inden-4-yl]-3-oxopropanoyl-CoA (R13478). Catalysed by 3-hydroxyl acyl-CoA dehydrogenase: C6V83_03885.
- 3-[(3aS,4S,5R,7aS)-5-Hydroxy-7a-methyl-1-oxooctahydro-1H-inden-4-yl]-3-oxopropanoyl-CoA => Acetyl-CoA + (3aS,4S,5R,7aS)-5-Hydroxy-7a-methyl-1-oxooctahydro-1H-indene-4-carboxyl-CoA. 3-[(3aS,4S,5R,7aS)-5-Hydroxy-7a-methyl-1-oxooctahydro-1H-inden-4-yl]-3-oxopropanoyl-CoA + CoA <=> (3aS,4S,5R,7aS)-5-Hydroxy-7a-methyl-1-oxooctahydro-1H-indene-4-carboxyl-CoA + Acetyl-CoA (R13479, EC 2.3.1.16). Catalysed by acetyl-CoA acyltransferase: C6V83_03825, C6V83_03925, C6V83_08520.
- (3aS,4S,5R,7aS)-5-Hydroxy-7a-methyl-1-oxooctahydro-1H-indene-4-carboxyl-CoA <=> (7aS)-7a-Methyl-1,5-dioxo-2,3,5,6,7,7a-hexahydro-1H-indene-4-carboxyl-CoA (R13480). Catalysed by hydroxylacyl dehydrogenase: C6V83_03820; acyl-CoA dehydrogenase: C6V83_03860.
- (7aS)-7a-Methyl-1,5-dioxo-2,3,5,6,7,7a-hexahydro-1H-indene-4-carboxyl-CoA => (3R)-2-(2-carboxyethyl)-3-methyl-6-oxocyclohex-1-ene-1-carboxyl-CoA. (7aS)-7a-Methyl-1,5-dioxo-2,3,5,6,7,7a-hexahydro-1H-indene-4-carboxyl-CoA + H2O <=> (3R)-2-(2-carboxyethyl)-3-methyl-6-oxocyclohex-1-ene-1-carboxyl-CoA (R13481, EC 4.1.-.-). Catalysed by HIEC-CoA hydrolase: C6V83_03875.
- (3R)-2-(2-carboxyethyl)-3-methyl-6-oxocyclohex-1-ene-1-carboxyl-CoA => 9-Carboxy-6-methyl-3,7-dioxononanoyl-CoA. (3R)-2-(2-carboxyethyl)-3-methyl-6-oxocyclohex-1-ene-1-carboxyl-CoA + H2O <=> 9-Carboxy-6-methyl-3,7-dioxononanoyl-CoA (R13482, EC 4.1.-.-). Catalysed by COCHEA-CoA hydrolase alpha subunit: C6V83_03870; COCHEA-CoA hydrolase beta subunit: C6V83_03865.
- 9-Carboxy-6-methyl-3,7-dioxononanoyl-CoA => Acetyl-CoA + 7-Carboxy-4-methyl-5-oxoheptanoyl-CoA. 9-Carboxy-6-methyl-3,7-dioxononanoyl-CoA + CoA <=> 7-Carboxy-4-methyl-5-oxoheptanoyl-CoA + Acetyl-CoA (R13483, EC 2.3.1.16). Catalysed by acetyl-CoA acyltransferase: C6V83_03825, C6V83_03925, C6V83_08520.
- 7-Carboxy-4-methyl-5-oxoheptanoyl-CoA => (2E)-7-Carboxy-4-methyl-5-oxohept-2-enoyl-CoA. 7-Carboxy-4-methyl-5-oxoheptanoyl-CoA + Acceptor <=> (2E)-7-Carboxy-4-methyl-5-oxohept-2-enoyl-CoA + Reduced acceptor (R13484, EC 1.3.99.-). Catalysed by acyl-CoA dehydrogenase: C6V83_04320; acyl-CoA dehydrogenase: C6V83_04315.
- (2E)-7-Carboxy-4-methyl-5-oxohept-2-enoyl-CoA => 7-Carboxy-3-hydroxy-4-methyl-5-oxoheptanoyl-CoA. (2E)-7-Carboxy-4-methyl-5-oxohept-2-enoyl-CoA + H2O <=> 7-Carboxy-3-hydroxy-4-methyl-5-oxoheptanoyl-CoA (R13485, EC 4.2.1.-). Catalysed by enoyl-CoA hydratase: C6V83_04325.
- Delta4-Dafachronic acid => (25S)-3-Oxocholest-4-en-26-oyl-CoA. ATP + Delta4-Dafachronic acid + CoA <=> AMP + Diphosphate + (25S)-3-Oxocholest-4-en-26-oyl-CoA (R10770, EC 6.2.1.42). Catalysed by 3-oxocholest-4-en-26-oate---CoA ligase: C6V83_04180.
- (25S)-3-Oxocholest-4-en-26-oyl-CoA => 3-Oxocholest-4,24-dien-26-oyl-CoA. (25S)-3-Oxocholest-4-en-26-oyl-CoA + Acceptor <=> 3-Oxocholest-4,24-dien-26-oyl-CoA + Reduced acceptor (R13463, EC 1.3.99.-). Catalysed by 3-oxocholest-4-en-26-oyl-CoA dehydrogenase alpha subunit: C6V83_04020; 3-oxocholest-4-en-26-oyl-CoA dehydrogenase beta subunit: C6V83_04015.
- (25R)-3-Oxocholest-4-en-26-oate => (25R)-3-Oxocholest-4-en-26-oyl-CoA. (25R)-3-Oxocholest-4-en-26-oate + ATP + CoA <=> (25R)-3-Oxocholest-4-en-26-oyl-CoA + AMP + Diphosphate (R13461, EC 6.2.1.42). Catalysed by 3-oxocholest-4-en-26-oate---CoA ligase: C6V83_04180.
- (25R)-3-Oxocholest-4-en-26-oyl-CoA <=> (25S)-3-Oxocholest-4-en-26-oyl-CoA (R13462, EC 5.1.99.4). Catalysed by alpha-methylacyl-CoA racemase: C6V83_16180.
- 5-Androstene-3,17-dione <=> Androstenedione (R09955, EC 5.3.3.1). Catalysed by steroid Delta-isomerase: C6V83_01325, C6V83_03935.
- 3,24-Dioxocholest-4-en-26-oyl-CoA => Propanoyl-CoA + 3-Oxochol-4-en-24-oyl-CoA. 3,24-Dioxocholest-4-en-26-oyl-CoA + CoA <=> 3-Oxochol-4-en-24-oyl-CoA + Propanoyl-CoA (R13467, EC 2.3.1.16). Catalysed by acetyl-CoA acyltransferase: C6V83_03825, C6V83_03925, C6V83_08520.
- 3-Oxochol-4-en-24-oyl-CoA => 3-Oxochol-4,22-dien-24-oyl-CoA. 3-Oxochol-4-en-24-oyl-CoA + Acceptor <=> 3-Oxochol-4,22-dien-24-oyl-CoA + Reduced acceptor (R13468, EC 1.3.99.-). Catalysed by 3-oxochol-4-en-24-oyl-CoA dehydrogenase: C6V83_04150.
- 3-Oxochol-4,22-dien-24-oyl-CoA => (22S)-Hydroxy-3-oxochol-4-en-24-oyl-CoA. 3-Oxochol-4,22-dien-24-oyl-CoA + H2O <=> (22S)-Hydroxy-3-oxochol-4-en-24-oyl-CoA (R13469). Catalysed by 3-oxochol-4,22-dien-24-oyl-CoA hydratase (S-form): C6V83_04220.
- (22S)-Hydroxy-3-oxochol-4-en-24-oyl-CoA => 3,22-Dioxochol-4-en-24-oyl-CoA. (22S)-Hydroxy-3-oxochol-4-en-24-oyl-CoA + NAD+ <=> 3,22-Dioxochol-4-en-24-oyl-CoA + NADH + H+ (R13470, EC 1.1.1.-). Catalysed by (22S)-hydroxy-3-oxochol-4-en-24-oyl-CoA dehydrogenase: C6V83_04030.
- 3,22-Dioxochol-4-en-24-oyl-CoA => Acetyl-CoA + 3-Oxopregnene-20-carboxyl-CoA. 3,22-Dioxochol-4-en-24-oyl-CoA + CoA <=> 3-Oxopregnene-20-carboxyl-CoA + Acetyl-CoA (R13471, EC 2.3.1.16). Catalysed by acetyl-CoA acyltransferase: C6V83_03825, C6V83_03925, C6V83_08520.
- 3-Oxopregnene-20-carboxyl-CoA => 3-Oxo-4,17-pregnadiene-20-carboxyl-CoA. 3-Oxopregnene-20-carboxyl-CoA + Acceptor <=> 3-Oxo-4,17-pregnadiene-20-carboxyl-CoA + Reduced acceptor (R13472). Catalysed by 3-oxo-4-pregnene-20-carboxyl-CoA dehydrogenase alpha subunit: C6V83_04155; 3-oxo-4-pregnene-20-carboxyl-CoA dehydrogenase beta subunit: C6V83_04160.
- 3-Oxo-4,17-pregnadiene-20-carboxyl-CoA => 17-Hydroxy-3-oxo-4-pregnene-20-carboxyl-CoA. 3-Oxo-4,17-pregnadiene-20-carboxyl-CoA + H2O <=> 17-Hydroxy-3-oxo-4-pregnene-20-carboxyl-CoA (R13473, EC 4.2.1.-). Catalysed by 3-oxo-4,17-pregnadiene-20-carboxyl-CoA hydratase alpha subunit: C6V83_04165; 3-oxo-4,17-pregnadiene-20-carboxyl-CoA hydratase beta subunit: C6V83_04170.
- 17-Hydroxy-3-oxo-4-pregnene-20-carboxyl-CoA => Propanoyl-CoA + Androstenedione. 17-Hydroxy-3-oxo-4-pregnene-20-carboxyl-CoA <=> Androstenedione + Propanoyl-CoA (R13474, EC 4.1.3.-). Catalysed by 17-hydroxy-3-oxo-4-pregnene-20-carboxyl-CoA lyase: C6V83_04175.
